Glyoxylate and dicarboxylate metabolism - Flavobacterium johnsoniae UW101
KEGG pathway fjo00630
Organism: Flavobacterium johnsoniae UW101 (Prokaryotes > Bacteria > Bacteroidota > Flavobacterium)
The steps and any description are KEGG's general ones. This genome's genes are matched to them by orthology.
Class: Metabolism > Carbohydrate metabolism

Glyoxylate cycle (module M00012, complete in this genome):
Step 1: Acetyl-CoA + Oxaloacetate <=> Citrate. Citrate + CoA <=> Acetyl-CoA + H2O + Oxaloacetate (R00351, EC 2.3.3.1). Catalysed by citrate synthase: Fjoh_0367.
Step 2: Citrate <=> cis-Aconitate. Citrate <=> cis-Aconitate + H2O (R01325, EC 4.2.1.3). Catalysed by aconitate hydratase: Fjoh_1952; aconitate hydratase 2 / 2-methylisocitrate dehydratase: Fjoh_1951.
Step 3: cis-Aconitate <=> Isocitrate. Isocitrate <=> cis-Aconitate + H2O (R01900, EC 4.2.1.3). Catalysed by aconitate hydratase: Fjoh_1952; aconitate hydratase 2 / 2-methylisocitrate dehydratase: Fjoh_1951.
Step 4: Isocitrate => Glyoxylate. Isocitrate <=> Succinate + Glyoxylate (R00479, EC 4.1.3.1). Catalysed by isocitrate/methylisocitrate lyase: Fjoh_1739.
Step 5: Acetyl-CoA + Glyoxylate <=> (S)-Malate. (S)-Malate + CoA <=> Acetyl-CoA + H2O + Glyoxylate (R00472, EC 2.3.3.9). Catalysed by malate synthase: Fjoh_1738.
Step 6: (S)-Malate <=> Oxaloacetate. (S)-Malate + NAD+ <=> Oxaloacetate + NADH + H+ (R00342, EC 1.1.1.37). Catalysed by malate dehydrogenase: Fjoh_2255.

Propanoyl-CoA metabolism, propanoyl-CoA => succinyl-CoA (module M00741, partly present):
Step 1: Propanoyl-CoA => (S)-Methylmalonyl-CoA. Reaction R01859. No gene is listed for this step.
Step 2: (S)-Methylmalonyl-CoA => (R)-Methylmalonyl-CoA. (R)-Methylmalonyl-CoA <=> (S)-Methylmalonyl-CoA (R02765, EC 5.1.99.1). Catalysed by methylmalonyl-CoA/ethylmalonyl-CoA epimerase: Fjoh_0659, Fjoh_3188.
Step 3: (R)-Methylmalonyl-CoA <=> Succinyl-CoA (R00833, EC 5.4.99.2). Catalysed by methylmalonyl-CoA mutase: Fjoh_0013, Fjoh_0014.

Further reactions:
* Acetyl-CoA => Acetoacetyl-CoA. 2 Acetyl-CoA <=> CoA + Acetoacetyl-CoA (R00238, EC 2.3.1.9). Catalysed by acetyl-CoA C-acetyltransferase: Fjoh_3321, Fjoh_4612.
* (2S)-Ethylmalonyl-CoA <=> (2R)-Ethylmalonyl-CoA (R09979, EC 5.1.99.1). Catalysed by methylmalonyl-CoA/ethylmalonyl-CoA epimerase: Fjoh_0659, Fjoh_3188.
* 2-Phosphoglycolate => Glycolate. 2-Phosphoglycolate + H2O <=> Glycolate + Orthophosphate (R01334, EC 3.1.3.18). Catalysed by phosphoglycolate phosphatase: Fjoh_1395.
* Hydrogen peroxide => Oxygen. 2 Hydrogen peroxide <=> Oxygen + 2 H2O (R00009, EC 1.11.1.6). Catalysed by catalase: Fjoh_3140.
* Glycine => L-Serine. 5,10-Methylenetetrahydrofolate + Glycine + H2O <=> Tetrahydrofolate + L-Serine (R00945, EC 2.1.2.1). Catalysed by glycine hydroxymethyltransferase: glyA (Fjoh_3410).
* Hydroxypyruvate => D-Glycerate. D-Glycerate + NAD+ <=> Hydroxypyruvate + NADH + H+ (R01388, EC 1.1.1.26). Catalysed by glyoxylate reductase: Fjoh_1909.
* Glycine => Ammonia. Glycine + Tetrahydrofolate + NAD+ <=> 5,10-Methylenetetrahydrofolate + Ammonia + CO2 + NADH + H+ (R01221, EC 1.4.1.27). Catalysed by glycine cleavage system P protein (glycine dehydrogenase): Fjoh_0445; dihydrolipoyl dehydrogenase: Fjoh_2133, Fjoh_4676; glycine cleavage system T protein (aminomethyltransferase): Fjoh_2562, Fjoh_4451; glycine cleavage system H protein: Fjoh_1654, Fjoh_4450, Fjoh_4452.
* Glycolate <=> Glyoxylate. Glycolate + NAD+ <=> Glyoxylate + NADH + H+ (R00717, EC 1.1.1.26). Catalysed by glyoxylate reductase: Fjoh_1909.
* L-Glutamate => L-Glutamine. ATP + L-Glutamate + Ammonia <=> ADP + Orthophosphate + L-Glutamine (R00253, EC 6.3.1.2). Catalysed by glutamine synthetase: Fjoh_2344, Fjoh_2345.
* Acetate => Acetyl-CoA. ATP + Acetate + CoA <=> AMP + Diphosphate + Acetyl-CoA (R00235, EC 6.2.1.1). Catalysed by acetyl-CoA synthetase: Fjoh_2859.
* 4-Hydroxy-2-oxoglutarate <=> Pyruvate + Glyoxylate (R00470, EC 4.1.3.42). Catalysed by 2-dehydro-3-deoxyphosphogluconate aldolase / (4S)-4-hydroxy-2-oxoglutarate aldolase: Fjoh_0670, Fjoh_4260.
* N-Formylderivatives => Formate. 10-Formyltetrahydrofolate + H2O <=> Formate + Tetrahydrofolate (R00944, EC 3.5.1.10). Catalysed by formyltetrahydrofolate deformylase: Fjoh_2326.

Compounds on the reference map, across all species:
Oxygen; CO2; Ammonia; Pyruvate; Acetyl-CoA; L-Glutamate; 2-Oxoglutarate; Hydrogen peroxide; Acetate; Oxaloacetate; Glycine; Succinate; Glyoxylate; Formate; L-Glutamine; L-Serine; Succinyl-CoA; Propanoyl-CoA; Glycerone phosphate; Butanoyl-CoA; (S)-Malate; Citrate; Glycolate; Hydroxypyruvate; 3-Phospho-D-glycerate; Oxalate; D-Glycerate; Glycolaldehyde; Isocitrate; Oxalyl-CoA; Acetoacetyl-CoA; cis-Aconitate; meso-Tartaric acid; 2-Phospho-D-glycerate; (S)-Methylmalonyl-CoA; Formyl-CoA; Crotonoyl-CoA; Pentanoyl-CoA; (R,R)-Tartaric acid; Dihydroxyfumarate; 2-Phosphoglycolate; 4-Hydroxy-2-oxoglutarate; 2-Hydroxy-3-oxopropanoate; D-Ribulose 1,5-bisphosphate; (R)-Methylmalonyl-CoA; Ethylene glycol; Mesaconate; 3-Ethylmalate; 3-Oxalomalate; 3-Propylmalate; Formyl phosphate; 2-Hydroxy-3-oxoadipate; 2-Hydroxy-3-oxosuccinate; trans-2,3-Epoxysuccinate; (R)-3-Hydroxybutanoyl-CoA; L-threo-3-Methylaspartate; L-Malyl-CoA; L-erythro-3-Methylmalyl-CoA; 2-Methylfumaryl-CoA; N-Formylderivatives; (2S)-Ethylmalonyl-CoA; (2S)-Methylsuccinyl-CoA; (2R)-Ethylmalonyl-CoA; D-Ribulose 1-phosphate

Modules complete in this genome:
* Glyoxylate cycle (M00012)
* Glycine cleavage system (M00621)

Related pathways:
* Glycolysis / Gluconeogenesis; Citrate cycle (TCA cycle); Pentose phosphate pathway; Ascorbate and aldarate metabolism; Fatty acid degradation; Purine metabolism; Alanine, aspartate and glutamate metabolism; Glycine, serine and threonine metabolism; Pyruvate metabolism; Vitamin B6 metabolism; Nitrogen metabolism
